Murein Biosynthesis in Actinophytocola xinjiangensis CGMCC 4 4663
Subsystem of EMBL GEMs Actinophytocola xinjiangensis CGMCC 4 4663, a genome-scale metabolic model of Actinophytocola xinjiangensis CGMCC 4 4663. It holds 9 reactions and 5 genes.
The model file names no subsystems; reactions are grouped by the subsystem or pathway that their identifiers have in BiGG, VMH, KEGG or MetaCyc, so a group may be only a fragment of its pathway.

reaction | equation | compartment | EC | gene rule | PMID
N-Acetylneuraminate pyruvate-lyase | N-Acetyl-D-mannosamine + H2O + Phosphoenolpyruvate => N-Acetylneuraminate + Phosphate | cytosol | 2.5.1.56 | WP_075135811.1 | -
Murein D,D-carboxypeptidase (murein5p3p) (periplasm) | H2O + Two linked disacharide pentapeptide and tripeptide murein units (uncrosslinked, middle of chain) => D-Alanine + Two linked disacharide tetrapeptide and tripeptide murein units (uncrosslinked, middle of chain) | periplasm | 3.4.16.4 | WP_075135629.1 or WP_075138070.1 | -
Murein polymerizing transglycosylase | 2 Undecaprenyl-diphospho-N-acetylmuramoyl-(N-acetylglucosamine)-L-ala-D-glu-meso-2,6-diaminopimeloyl-D-ala-D-ala [cytosol] => 2 H+ [cytosol] + 2 Undecaprenyl diphosphate [cytosol] + Two linked disacharide pentapeptide murein units (uncrosslinked, middle of chain) [periplasm] | several | - | WP_075138600.1 | -
Murein crosslinking transpeptidase 1A:(A2pm->D-ala) (periplasm) | Two linked disacharide pentapeptide murein units (uncrosslinked, middle of chain) => D-Alanine + Two disacharide linked murein units, pentapeptide crosslinked tetrapeptide (A2pm->D-ala) (middle of chain) | periplasm | - | WP_075136808.1 | -
Murein D,D-carboxypeptidase (murein5px4p) (periplasm) | H2O + Two disacharide linked murein units, pentapeptide crosslinked tetrapeptide (A2pm->D-ala) (middle of chain) => D-Alanine + Two disacharide linked murein units, tetrapeptide corsslinked tetrapeptide (A2pm->D-ala) (middle of chain) | periplasm | 3.4.16.4 | WP_075135629.1 or WP_075138070.1 | -
Murein crosslinking transpeptidase 1B:(A2pm->A2pm) (periplasm) | Two linked disacharide pentapeptide murein units (uncrosslinked, middle of chain) => D-Alanyl-D-alanine + Two disacharide linked murein units, pentapeptide corsslinked tripeptide (A2pm->A2pm) (middle of chain) | periplasm | - | WP_075136808.1 | -
Murein D,D-carboxypeptidase (murein5p5p) (periplasm) | H2O + Two linked disacharide pentapeptide murein units (uncrosslinked, middle of chain) => D-Alanine + Two linked disacharide pentapeptide and tetrapeptide murein units (uncrosslinked, middle of chain) | periplasm | 3.4.16.4 | WP_075135629.1 or WP_075138070.1 | -
Murein D,D-carboxypeptidase (murein5p4p) (periplasm) | H2O + Two linked disacharide pentapeptide and tetrapeptide murein units (uncrosslinked, middle of chain) => D-Alanine + Two linked disacharide tetrapeptide murein units (uncrosslinked, middle of chain) | periplasm | 3.4.16.4 | WP_075135629.1 or WP_075138070.1 | -
Murein L,D-carboxypeptidase (murein4p4p) (periplasm) | H2O + Two linked disacharide tetrapeptide murein units (uncrosslinked, middle of chain) => D-Alanine + Two linked disacharide tetrapeptide and tripeptide murein units (uncrosslinked, middle of chain) | periplasm | 3.4.17.13 | - | -